# One carbon pool by folate - Gemella morbillorum
KEGG pathway gmo00670
Organism: Gemella morbillorum (Prokaryotes > Bacteria > Bacilli > Gemella)
The steps and any description are KEGG's general ones. This genome's genes are matched to them by orthology.
Class: Metabolism > Metabolism of cofactors and vitamins

[C1-unit interconversion, prokaryotes (module M00140, complete in this genome)]
1) Tetrahydrofolate <=> 5,10-Methylenetetrahydrofolate. 5,10-Methylenetetrahydrofolate + Glycine + H2O <=> Tetrahydrofolate + L-Serine (R00945, EC 2.1.2.1). Catalysed by glycine hydroxymethyltransferase: glyA (NCTC11323_00596).
2) 5,10-Methylenetetrahydrofolate <=> 5,10-Methenyltetrahydrofolate. 5,10-Methylenetetrahydrofolate + NADP+ <=> 5,10-Methenyltetrahydrofolate + NADPH (R01220, EC 1.5.1.5). Catalysed by methylenetetrahydrofolate dehydrogenase (NADP+) / methenyltetrahydrofolate cyclohydrolase: folD (NCTC11323_00970).
3) 5,10-Methenyltetrahydrofolate <=> 10-Formyltetrahydrofolate. 5,10-Methenyltetrahydrofolate + H2O <=> 10-Formyltetrahydrofolate + H+ (R01655, EC 3.5.4.9). Catalysed by methylenetetrahydrofolate dehydrogenase (NADP+) / methenyltetrahydrofolate cyclohydrolase: folD.
4) 10-Formyltetrahydrofolate <=> Tetrahydrofolate. Tetrahydrofolate + Formate + ATP <=> ADP + Orthophosphate + 10-Formyltetrahydrofolate (R00943, EC 6.3.4.3). Catalysed by formate--tetrahydrofolate ligase: fhs (NCTC11323_00817).

[Further reactions]
L-Methionine => S-Adenosyl-L-methionine. Orthophosphate + Diphosphate + S-Adenosyl-L-methionine <=> ATP + L-Methionine + H2O (R00177, EC 2.5.1.6). Catalysed by S-adenosylmethionine synthetase: metK (NCTC11323_00395), NCTC11323_01304.
5-Methyltetrahydrofolate <=> Tetrahydrofolate. 5-Methyltetrahydrofolate + L-Homocysteine <=> Tetrahydrofolate + L-Methionine (R00946, EC 2.1.1.13). Catalysed by methionine synthase / methylenetetrahydrofolate reductase (NADH): metH (NCTC11323_01386).
5,10-Methylenetetrahydrofolate <=> Dihydrofolate. dUMP + 5,10-Methylenetetrahydrofolate <=> Dihydrofolate + dTMP (R02101, EC 2.1.1.45). Catalysed by thymidylate synthase: thyA (NCTC11323_00862).
Dihydrofolate <=> Tetrahydrofolate. Tetrahydrofolate + NAD+ <=> Dihydrofolate + NADH + H+ (R00936, EC 1.5.1.3). Catalysed by dihydrofolate reductase: folA (NCTC11323_00863).
Dihydrofolate <=> Tetrahydrofolate. Tetrahydrofolate + NADP+ <=> Dihydrofolate + NADPH + H+ (R00939, EC 1.5.1.3). Catalysed by dihydrofolate reductase: folA.
5,10-Methylenetetrahydrofolate => 5-Methyltetrahydrofolate. 5-Methyltetrahydrofolate + NAD+ <=> 5,10-Methylenetetrahydrofolate + NADH + H+ (R07168, EC 1.5.1.54). Catalysed by methionine synthase / methylenetetrahydrofolate reductase (NADH): metH.
Folinic acid => 5,10-Methenyltetrahydrofolate. ATP + Folinic acid + H+ <=> ADP + Orthophosphate + 5,10-Methenyltetrahydrofolate (R02301, EC 6.3.3.2). Catalysed by 5-formyltetrahydrofolate cyclo-ligase: yqgN (NCTC11323_01493).
5,10-Methenyltetrahydrofolate => Tetrahydrofolate. 5'-Phosphoribosylglycinamide + 5,10-Methenyltetrahydrofolate + H2O <=> 5'-Phosphoribosyl-N-formylglycinamide + Tetrahydrofolate (R04326, EC 2.1.2.2). Catalysed by phosphoribosylglycinamide formyltransferase 1: purN (NCTC11323_00813).
10-Formyltetrahydrofolate <=> Tetrahydrofolate. 10-Formyltetrahydrofolate + 5'-Phosphoribosylglycinamide <=> Tetrahydrofolate + 5'-Phosphoribosyl-N-formylglycinamide (R04325, EC 2.1.2.2). Catalysed by phosphoribosylglycinamide formyltransferase 1: purN.
10-Formyltetrahydrofolate <=> Tetrahydrofolate. 10-Formyltetrahydrofolate + 1-(5'-Phosphoribosyl)-5-amino-4-imidazolecarboxamide <=> Tetrahydrofolate + 1-(5'-Phosphoribosyl)-5-formamido-4-imidazolecarboxamide (R04560, EC 2.1.2.3). Catalysed by phosphoribosylaminoimidazolecarboxamide formyltransferase / IMP cyclohydrolase: purH (NCTC11323_00814).
Folate => Tetrahydrofolate. Tetrahydrofolate + 2 NAD+ <=> Folate + 2 NADH + 2 H+ (R00937, EC 1.5.1.3). Catalysed by dihydrofolate reductase: folA.
Folate => Tetrahydrofolate. Tetrahydrofolate + 2 NADP+ <=> Folate + 2 NADPH + 2 H+ (R00940, EC 1.5.1.3). Catalysed by dihydrofolate reductase: folA.
Folate <=> Dihydrofolate. Dihydrofolate + NAD+ <=> Folate + NADH + H+ (R02235, EC 1.5.1.3). Catalysed by dihydrofolate reductase: folA.
Folate <=> Dihydrofolate. Dihydrofolate + NADP+ <=> Folate + NADPH + H+ (R02236, EC 1.5.1.3). Catalysed by dihydrofolate reductase: folA.

[Other genes on the map]
NCTC11323_01401: Dihydrolipoyl dehydrogenase [K00382; EC 1.8.1.4]

[Modules complete in this genome]
C1-unit interconversion, prokaryotes (M00140)
